Coenzyme A biosynthesis in Candidatus Bartonella washoeensis Sb944nv

Class: Cofactor biosynthesis. Proteins placed by automatic annotation (unreviewed entries).

Sub-pathway: CoA from (R)-pantothenate
Step 1 of 5: pantothenate kinase (EC 2.7.1.33). Genes: coaA (MCQ_00056, J0Z1S0)
  (R)-pantothenate + ATP = (R)-4'-phosphopantothenate + ADP + H(+) [RHEA:16373]
Step 3 of 5: phosphopantothenoylcysteine decarboxylase (EC 4.1.1.36); phosphopantothenate--cysteine ligase (CTP) (EC 6.3.2.5). Genes: coaBC (MCQ_00812, J0Q2J4)
  N-[(R)-4-phosphopantothenoyl]-L-cysteine + H(+) = (R)-4'-phosphopantetheine + CO2 [RHEA:16793]
  (R)-4'-phosphopantothenate + L-cysteine + CTP = N-[(R)-4-phosphopantothenoyl]-L-cysteine + CMP + diphosphate + H(+) [RHEA:19397]
Step 4 of 5: pantetheine-phosphate adenylyltransferase (EC 2.7.7.3). Genes: coaD (MCQ_01588, J0Q3B7)
  (R)-4'-phosphopantetheine + ATP + H(+) = 3'-dephospho-CoA + diphosphate [RHEA:19801]
Step 5 of 5: dephospho-CoA kinase (EC 2.7.1.24). Genes: coaE (MCQ_00779, J0YVV6)
  3'-dephospho-CoA + ATP = ADP + CoA + H(+) [RHEA:18245]
